GDP-L-fucose biosynthesis via de novo pathway in Propionibacterium ruminifibrarum

Class: Nucleotide-sugar biosynthesis. Proteins placed by automatic annotation (unreviewed entries).

Sub-pathway: GDP-L-fucose from GDP-alpha-D-mannose
Step 2 of 2: GDP-L-fucose synthase (EC 1.1.1.271). Genes: fcl (PROPJV5_0604, A0A375I0Q3)
  GDP-beta-L-fucose + NADP(+) = GDP-4-dehydro-alpha-D-rhamnose + NADPH + H(+) [RHEA:18885]
